A KEGG organism pathway
Organism: Brachybacterium huguangmaarense (Prokaryotes > Bacteria > Actinomycetota > Brachybacterium)
Projected from a reference pathway through KEGG orthologs, so not all of it need apply to this organism.

## Reaction sequence 1
1) Nitrate => Nitrite. Nitrite + Acceptor + H2O <=> Nitrate + Reduced acceptor (R00798, EC 1.7.99.-). Catalysed by nitrate reductase / nitrite oxidoreductase, alpha subunit: BRM3_10410; nitrate reductase / nitrite oxidoreductase, beta subunit: narH (BRM3_10415); nitrate reductase gamma subunit: narI (BRM3_10425). Alternatively: Nitrate + Hydroquinone <=> Nitrite + Quinone + H2O (R09497, EC 1.7.5.1). Catalysed by nitrate reductase / nitrite oxidoreductase, alpha subunit: BRM3_10410; nitrate reductase / nitrite oxidoreductase, beta subunit: narH; nitrate reductase gamma subunit: narI.
2) Nitrite => Ammonia. Ammonia + 3 NAD+ + 2 H2O <=> Nitrite + 3 NADH + 3 H+ (R00787, EC 1.7.1.15). Catalysed by nitrite reductase (NADH) large subunit: nirB (BRM3_10345).

## Further reactions
- Ammonia => L-Glutamine. ATP + L-Glutamate + Ammonia <=> ADP + Orthophosphate + L-Glutamine (R00253, EC 6.3.1.2). Catalysed by glutamine synthetase: BRM3_11685, glnA (BRM3_11710).
- L-Glutamate <=> Ammonia. L-Glutamate + NADP+ + H2O <=> 2-Oxoglutarate + Ammonia + NADPH + H+ (R00248, EC 1.4.1.13, 1.4.1.4). Catalysed by glutamate dehydrogenase (NADP+): gdhA (BRM3_04485); glutamate synthase (NADPH) large chain: gltB (BRM3_12585); glutamate synthase (NADPH) small chain: BRM3_12580.
- L-Glutamine => L-Glutamate. 2 L-Glutamate + NADP+ <=> L-Glutamine + 2-Oxoglutarate + NADPH + H+ (R00114, EC 1.4.1.13). Catalysed by glutamate synthase (NADPH) large chain: gltB; glutamate synthase (NADPH) small chain: BRM3_12580.
- CO2 => HCO3-. HCO3- + H+ <=> CO2 + H2O (R10092, EC 4.2.1.1). Catalysed by carbonic anhydrase: BRM3_00860.

## Other genes on the map
- BRM3_10405: MFS transporter [K02575]

This pathway is Nitrogen metabolism - Brachybacterium huguangmaarense.
KEGG pathway bhq00910
Class: Metabolism > Energy metabolism
